Protoporphyrin-IX biosynthesis in Anaerobacterium chartisolvens

Class: Porphyrin-containing compound metabolism. Proteins placed by automatic annotation (unreviewed entries).

Sub-pathway: 5-aminolevulinate from L-glutamyl-tRNA(Glu)
Step 1 of 2: glutamyl-tRNA reductase (EC 1.2.1.70). Genes: hemA (DFR58_107120, A0A369BD23)
  (S)-4-amino-5-oxopentanoate + tRNA(Glu) + NADP(+) = L-glutamyl-tRNA(Glu) + NADPH + H(+) [RHEA:12344]
Step 2 of 2: glutamate-1-semialdehyde 2,1-aminomutase (EC 5.4.3.8). Genes: hemL (DFR58_107113, A0A369BAM5)
  (S)-4-amino-5-oxopentanoate = 5-aminolevulinate [RHEA:14265]

Sub-pathway: coproporphyrinogen-III from 5-aminolevulinate
Step 1 of 4: porphobilinogen synthase (EC 4.2.1.24). Genes: DFR58_107114 (A0A369BAE6)
  2 5-aminolevulinate = porphobilinogen + 2 H2O + H(+) [RHEA:24064]

Sub-pathway: protoporphyrinogen-IX from coproporphyrinogen-III (AdoMet route)
Step 1 of 1: coproporphyrinogen dehydrogenase (EC 1.3.98.3). Genes: DFR58_11149 (A0A369B4S3)
  coproporphyrinogen III + 2 S-adenosyl-L-methionine = protoporphyrinogen IX + 2 5'-deoxyadenosine + 2 L-methionine + 2 CO2 [RHEA:15425]
